Endocytosis - Frieseomelitta varia
KEGG pathway fvi04144
Organism: Frieseomelitta varia (Eukaryotes > Animals > Insects > Hymenoptera)
Projected from a reference pathway through KEGG orthologs, so not all of it need apply to this organism.
Class: Cellular Processes > Transport and catabolism

Interactions and regulation (reference wiring, genes placed by orthology):
Key: -> activation, -| inhibition, => induced expression, =| repressed expression, --- binding, -+- dissociation, ..> indirect effect, -/- lost interaction, ... state change.
babo phosphorylates Smox
the complex of EndoA/EndoB + Cbl --- Egfr/122537499 [FGFR2]
the complex of lqf + Eps-15 --- Egfr/122537499 [FGFR2]
Cbl group (Cbl, Nedd4, elgi, Smurf, Su(dx), 122538191 [TRAF6]) ubiquitinates Egfr/122537499 [FGFR2]
Src64B phosphorylates 122532760 [CAV3]
Vps45 --- Rbsn-5
Rbsn-5 --- Past1
Past1 --- Rip11
Rip11 --- Rab11
Vps60 --- Vps4
Vps4 --- Vta1
122536305 [CHMP7] --- shrb
shrb --- ALiX
Chmp1 --- the complex of Vps4 + Vta1; Vps2
Hrs --- Stam
Mvb12 --- ALiX

Genes:
Arf51F (122527085): ADP-ribosylation factor 6 [K07941]
PIP5K59B (122529246): phosphatidylinositol 4-phosphate 5-kinase type-1 gamma isoform X1 [K00889; EC 2.7.1.68]
Pld (122530040): phospholipase D1 isoform X1 [K01115; EC 3.1.4.4]
shi (122538950): dynamin isoform X1 [K01528; EC 3.6.5.5]
Chc (122528685): clathrin heavy chain [K04646]
AP-2alpha (122539065): AP-2 complex subunit alpha [K11824]
AP-2mu (122538971): AP-2 complex subunit mu [K11826]
AP-2sigma (122529806): AP-2 complex subunit sigma [K11827]
babo (122528754): TGF-beta receptor type-1 isoform X1 [K04674; EC 2.7.11.30]
Sara (122531743): zinc finger FYVE domain-containing protein 9 isoform X1 [K04679]
Smox (122536764): mothers against decapentaplegic homolog 3 [K23605]
Egfr (122536533): epidermal growth factor receptor [K04361; EC 2.7.10.1]
122537499: fibroblast growth factor receptor homolog 1-like isoform X1 [K05093; EC 2.7.10.1]
Cbl (122538764): E3 ubiquitin-protein ligase CBL-B isoform X1 [K04707; EC 2.3.2.27]
EndoA (122533002): endophilin-A isoform X1 [K11247]
EndoB (122535858): endophilin-B1 isoform X1 [K11248]
Amph (122530549): myc box-dependent-interacting protein 1 [K12562]
lqf (122528146): epsin-2 isoform X1 [K12471]
Eps-15 (122535645): epidermal growth factor receptor substrate 15-like 1 [K12472]
Nedd4 (122535214): E3 ubiquitin-protein ligase Nedd-4 isoform X1 [K10591; EC 2.3.2.26]
122538191: TNF receptor-associated factor 6-like isoform X1 [K03175; EC 2.3.2.27]
elgi (122530155): E3 ubiquitin-protein ligase NRDP1 isoform X1 [K11981; EC 2.3.2.27]
Smurf (122535323): E3 ubiquitin-protein ligase SMURF1 [K04678; EC 2.3.2.26]
Su(dx) (122538399): E3 ubiquitin-protein ligase Su(dx) [K05633; EC 2.3.2.26]
122533943: low density lipoprotein receptor adapter protein 1-B-like [K12474]
Dab (122538448): protein disabled isoform X1 [K12475]
Gprk1 (122535994): G protein-coupled receptor kinase 1 isoform X1 [K00910; EC 2.7.11.15]
Gprk2 (122538604): G protein-coupled receptor kinase 2 [K08291; EC 2.7.11.16]
krz (122536385): beta-arrestin-2 isoform X1 [K04439]
122538120: neural Wiskott-Aldrich syndrome protein-like isoform X1 [K23612]
Arp2 (122538354): actin-related protein 2 isoform X1 [K17260]
Arp3 (122537815): actin-related protein 3 [K18584]
Arpc1 (122527686): actin-related protein 2/3 complex subunit 1A-A [K05757]
Arpc2 (122530692): probable actin-related protein 2/3 complex subunit 2 isoform X1 [K05758]
Arpc3A (122528545): actin-related protein 2/3 complex subunit 3-like [K05756]
Arpc4 (122531696): actin-related protein 2/3 complex subunit 4 [K05755]
Arpc5 (122529941): actin-related protein 2/3 complex subunit 5-C [K05754]
122538500: heat shock 70 kDa protein cognate 4-like [K03283]
122533095: heat shock 70 kDa protein cognate 4-like [K03283]
Hsc70-4 (122535293): heat shock 70 kDa protein cognate 4 [K03283]
SWIP (122530606): WASH complex subunit 4 isoform X1 [K18465]
Strump (122528438): WASH complex subunit 5 [K18464]
FAM21 (122532626): WASH complex subunit 2 isoform X1 [K18462]
122534275: WASH complex subunit 1 isoform X1 [K18461]
CCDC53 (122533620): WASH complex subunit 3 [K18463]
cpa (122531816): F-actin-capping protein subunit alpha [K10364]
cpb (122532060): F-actin-capping protein subunit beta [K10365]
Vps29 (122529688): vacuolar protein sorting-associated protein 29 [K18467]
Vps26 (122531207): vacuolar protein sorting-associated protein 26B-like [K18466]
Vps35 (122527923): vacuolar protein sorting-associated protein 35 isoform X1 [K18468]
Snx3 (122529909): sorting nexin-12 [K17918]
122533284: ubiquitin carboxyl-terminal hydrolase 8-like isoform X1 [K11839; EC 3.4.19.12]
122529893: STAM-binding protein isoform X1 [K11866; EC 3.4.19.12]
Rab7 (122538464): ras-related protein Rab-7a [K07897; EC 3.6.5.2]
Hrs (122532731): hepatocyte growth factor-regulated tyrosine kinase substrate isoform X1 [K12182]
Stam (122537913): signal transducing adapter molecule 1 [K04705]
TSG101 (122530179): tumor susceptibility gene 101 protein [K12183]
Mvb12 (122535550): multivesicular body subunit 12A [K12186]
Vps28 (122528511): vacuolar protein sorting-associated protein 28 homolog isoform X1 [K12184]
Vsp37A (122538203): vacuolar protein sorting-associated protein 37A-like [K12185]
Vps37B (122534262): vacuolar protein sorting-associated protein 37B-like [K12185]
lsn (122537105): vacuolar-sorting protein SNF8 [K12188]
Vps36 (122534077): vacuolar protein-sorting-associated protein 36 [K12190]
Vps25 (122531819): vacuolar protein-sorting-associated protein 25 [K12189]
Vps20 (122534730): charged multivesicular body protein 6 [K12195]
shrb (122528071): charged multivesicular body protein 4b [K12194]
Vps24 (122536329): charged multivesicular body protein 3 [K12193]
Vps2 (122534952): charged multivesicular body protein 2a [K12191]
122536305: charged multivesicular body protein 7 isoform X1 [K15053]
Vps4 (122537797): vacuolar protein sorting-associated protein 4 [K12196]
Vta1 (122528771): vacuolar protein sorting-associated protein VTA1 homolog isoform X1 [K12199]
Chmp1 (122532028): charged multivesicular body protein 1b [K12197]
Vps60 (122537182): charged multivesicular body protein 5 [K12198]
Ist1 (122532026): IST1 homolog isoform X1 [K19476]
ALiX (122527556): programmed cell death 6-interacting protein [K12200]
122532336: maspardin-like isoform X1 [K19367]
Lerp (122529488): cation-independent mannose-6-phosphate receptor isoform X1 [K06564]
Snx1 (122538687): sorting nexin-2 [K17917]
Snx6 (122528649): sorting nexin-6 isoform X1 [K17920]
Src64B (122532373): tyrosine-protein kinase Src64B isoform X1 [K05704; EC 2.7.10.2]
Rho1 (122529344): ras-like GTP-binding protein Rho1 isoform X1 [K04513]
122532760: caveolin-3-like isoform X1 [K12959]
Rab5 (122533035): ras-related protein Rab-5C [K07887, K07888]
Rbpn-5 (122535040): rab GTPase-binding effector protein 1 isoform X1 [K12480]
Rbsn-5 (122534011): rabenosyn-5 [K12481]
122527424: RUN and FYVE domain-containing protein 2-like isoform X1 [K12482]
Past1 (122533304): EH domain-containing protein 3 [K12483]
Vps45 (122534209): vacuolar protein sorting-associated protein 45 [K12479]
122527685: sorting nexin-4-like [K17919]
Rab10 (122530006): ras-related protein Rab-10 [K07903]
Rab8 (122530595): ras-related protein Rab-8A-like isoform X1 [K07901]
Rab35 (122527389): ras-related protein Rab-35 [K07876]
Rab11 (122527127): ras-related protein Rab-11A [K07904]
Rip11 (122526897): rab11 family-interacting protein 2 [K12484]
Khc (122529200): kinesin heavy chain isoform X1 [K10396; EC 5.6.1.3]
nuf (122535657): rab11 family-interacting protein 4A-like isoform X1 [K12485]
122526934: partitioning defective 3 homolog [K04237]
122530408: LOW QUALITY PROTEIN: partitioning defective protein 6-like [K06093]
par-6 (122530442): partitioning defective protein 6 [K06093]
aPKC (122537032): atypical protein kinase C isoform X1 [K06069; EC 2.7.11.13]
122537765: cdc42 homolog isoform X1 [K04393]
122527083: cdc42 homolog [K04393]
122539098: stromal membrane-associated protein 1 isoform X1 [K12486]
Git (122534363): ARF GTPase-activating protein GIT1 [K12487]
Asap (122536119): arfGAP with SH3 domain, ANK repeat and PH domain-containing protein isoform X1 [K12488]
CenB1A (122532214): arf-GAP with coiled-coil, ANK repeat and PH domain-containing protein 2 isoform X1 [K12489]
CenG1A (122539117): centaurin-gamma-1A isoform X1 [K12491]
ArfGAP1 (122538481): ADP-ribosylation factor GTPase-activating protein 1 isoform X1 [K12492]
ArfGAP3 (122534564): ADP-ribosylation factor GTPase-activating protein 2 isoform X1 [K12493]
Efa6 (122535532): PH and SEC7 domain-containing protein-like isoform X1 [K12494]
siz (122539108): IQ motif and SEC7 domain-containing protein 1 isoform X1 [K12495]
step (122530189): cytohesin-1 isoform X1 [K18441]
Sec71 (122537236): brefeldin A-inhibited guanine nucleotide-exchange protein 2 [K18442]
garz (122530374): Golgi-specific brefeldin A-resistance guanine nucleotide exchange factor 1 [K18443]
Arf79F (122536789): ADP-ribosylation factor 1 [K07937]
Arf102F (122539048): ADP-ribosylation factor 2 [K07939]
